1-deoxy-D-xylulose 5-phosphate biosynthesis in Paracoccus seriniphilus

Class: Metabolic intermediate biosynthesis. Proteins placed by automatic annotation (unreviewed entries).

Sub-pathway: 1-deoxy-D-xylulose 5-phosphate from D-glyceraldehyde 3-phosphate and pyruvate
Step 1 of 1: 1-deoxy-D-xylulose-5-phosphate synthase (EC 2.2.1.7). Genes: dxs (SAMN05444959_104305, A0A239PSV5)
  D-glyceraldehyde 3-phosphate + pyruvate + H(+) = 1-deoxy-D-xylulose 5-phosphate + CO2 [RHEA:12605]
